# Amino acid metabolism > degradation > arginine > urease accessory protein activities > urease accessory protein (ureF)

Organism: Sorghum bicolor
Source: MapMan bin assignment (PLAZA 5.0)

Genes assigned to this bin (1):
- LOC8076108 (urease accessory protein F)

Identifier: 4.2.1.3.2
Parent bin: Amino acid metabolism > degradation > arginine > urease accessory protein activities
